GDP-L-fucose biosynthesis via de novo pathway in Breznakibacter xylanolyticus

Class: Nucleotide-sugar biosynthesis. Proteins placed by automatic annotation (unreviewed entries).

Sub-pathway: GDP-L-fucose from GDP-alpha-D-mannose
Step 2 of 2: GDP-L-fucose synthase (EC 1.1.1.271). Genes: fcl (LX69_00823, A0A2W7P138), fcl (LX69_00283, A0A2W7P4K6)
  GDP-beta-L-fucose + NADP(+) = GDP-4-dehydro-alpha-D-rhamnose + NADPH + H(+) [RHEA:18885]
